Organism: Pelagibacterium luteolum. Proteins placed by automatic annotation (unreviewed entries).

Sub-pathway: L-threonine from L-aspartate
Step 1 of 5: aspartate kinase (EC 2.7.2.4). Genes: SAMN04487974_10116 (A0A1G7RNC7)
  L-aspartate + ATP = 4-phospho-L-aspartate + ADP [RHEA:23776]
Step 2 of 5: aspartate-semialdehyde dehydrogenase (EC 1.2.1.11). Genes: asd (SAMN04487974_101410, A0A1G7SBA4)
  L-aspartate 4-semialdehyde + phosphate + NADP(+) = 4-phospho-L-aspartate + NADPH + H(+) [RHEA:24284]

Not placed at a step:
Other members. Genes: SAMN04487974_10699 (A0A1G7WEP3)

Pathway: L-threonine biosynthesis (amino-acid biosynthesis) in Pelagibacterium luteolum.
